2027290.27 (emmamglass/ProbioticsAndWomensHealth): Peptidoglycan biosynthesis
Organism: Providencia huaxiensis
6 reactions and 9 genes.
The model file names no subsystems; reactions are grouped by the subsystem or pathway that their identifiers have in BiGG, VMH, KEGG or MetaCyc, so a group may be only a fragment of its pathway.
Gene identifiers with a prefix, such as prq:CYG50_09730, appear to be sequence matches in KEGG and can belong to other species.

1. Undecaprenyl-diphosphate phosphohydrolase, EC 3.6.1.27
   Bactoprenyl diphosphate + H2O -> Phosphate + 2 H+ + Undecaprenylphosphate  (cytosol)
   Genes: prq:CYG50_09730 or psed:DM292_00360

2. Udpmurac(Oyl-L-Ala-D-Gamma-Glu-L-Lys-D-Ala-D-Ala):Undecaprenyl-Phosphate Phospho-N-Acetylmuramoyl-Pentapeptide-Transferase, EC 2.7.8.13
   UDPMurAc(oyl-L-Ala-D-gamma-Glu-L-Lys-D-Ala-D-Ala) + Undecaprenylphosphate <-> MurAc(oyl-L-Ala-D-gamma-Glu-L-Lys-D-Ala-D-Ala)-diphospho- undecaprenol + UMP  (cytosol)
   Genes: prq:CYG50_22570

3. Udp-N-Acetylmuramoyl-L-Alanyl-Gamma-D-Glutamyl-Meso-2,6-Diaminopimeloyl-D-Alanyl-D-Alanine:Undecaprenyl-Phosphate Phospho-N-Acetylmuramoyl-Pentapeptide-Transferase, EC 2.7.8.13
   Undecaprenylphosphate + UDP-N-acetylmuramoyl-L-alanyl-D-glutamyl-6-carboxy-L-lysyl-D-alanyl- D-alanine <-> UMP + Undecaprenyl-diphospho-N-acetylmuramoyl-L-alanyl-D-glutamyl-meso-2-6-diaminopimeloyl-D-alanyl-D-alanine  (cytosol)
   Genes: prq:CYG50_22570

4. Udp-N-Acetyl-D-Glucosamine:Undecaprenyl-Diphospho-N-Acetylmuramoyl-L-Alanyl-Gamma-D-Glutamyl-Meso-2,6-Diaminopimeloyl-D-Alanyl-D-Alanine 4-Beta-N-Acetylglucosaminlytransferase, EC 2.4.1.227
   Undecaprenyl-diphospho-N-acetylmuramoyl-L-alanyl-D-glutamyl-meso-2-6-diaminopimeloyl-D-alanyl-D-alanine + UDP-N-acetylglucosamine <-> Undecaprenyl-diphospho-N-acetylmuramoyl--N-acetylglucosamine-L-ala-D-glu-meso-2-6-diaminopimeloyl-D-ala-D-ala + UDP  (cytosol)
   Genes: lxy:O159_16300 or prq:CYG50_22585

5. Udp-N-Acetyl-D-Glucosamine:N-Acetyl-Alpha-D-Muramyl(Oyl-L-Ala-Gamma-D-Glu-L-Lys-D-Ala-D-Ala)-Diphosphoundecaprenol 4-Beta-N-Acetylglucosaminlytransferase, EC 2.4.1.227
   MurAc(oyl-L-Ala-D-gamma-Glu-L-Lys-D-Ala-D-Ala)-diphospho- undecaprenol + UDP-N-acetylglucosamine <-> Undecaprenyl-diphospho-N-acetylmuramoyl-(N-acetylglucosamine)-L-alanyl-gamma-D-glutamyl-L-lysyl-D-alanyl-D-alanine + UDP  (cytosol)
   Genes: lxy:O159_16300 or prq:CYG50_22585

6. Udp-N-Acetylmuramoyl-L-Alanyl-D-Glutamyl-L-Lysine:Alanyl-D-Alanine Ligase (Adp-Forming), EC 6.3.2.10
   UDP-N-acetylmuramoyl-L-alanyl-D-glutamyl-L-lysine + ATP + Ala-Ala <-> UDP-N-acetylmuramoyl-L-alanyl-D-glutamyl-L-lysyl-D-alanyl-D-alanine + ADP + Phosphate + H+  (cytosol)
   Genes: halk:CUU95_12670 or prq:CYG50_22565 or slac:SKTS_14590 or hmo:HM1_1592